One subsystem of KBase model GCF_000316605.1, a genome-scale metabolic model of [Leptolyngbya] sp. PCC 7376: 41 reactions and 80 genes.
The model file names no subsystems; reactions are grouped by the subsystem or pathway that their identifiers have in BiGG, VMH, KEGG or MetaCyc, so a group may be only a fragment of its pathway.

reaction | equation | compartment | EC | gene rule | PMID
guanosine-3',5'-bis(diphosphate) 3'-diphosphohydrolase | H2O + Guanosine 3',5'-bis(diphosphate) => PPi + GDP | cytosol | 3.1.7.2 | LEPTO7376_RS19860 and LEPTO7376_RS09875 and LEPTO7376_RS10595 | -
ATP:AMP phosphotransferase | ATP + AMP + H+ <=> 2 ADP | cytosol | 2.7.4.3 | LEPTO7376_RS09200 and LEPTO7376_RS22360 and LEPTO7376_RS07395 | -
1-(5-Phospho-D-ribosyl)-5-amino-4-imidazolecarboxylate carboxy-lyase | H+ + 5'-Phosphoribosyl-4-carboxy-5-aminoimidazole => CO2 + AIR | cytosol | 4.1.1.21 | (LEPTO7376_RS07010 and LEPTO7376_RS11050) or LEPTO7376_RS11050 or LEPTO7376_RS07010 | -
2-(Formamido)-N1-(5-phosphoribosyl)acetamidine cyclo-ligase (ADP-forming) | ATP + 5'-Phosphoribosylformylglycinamidine <=> ADP + Phosphate + H+ + AIR | cytosol | 6.3.3.1 | LEPTO7376_RS02820 | -
2'-Deoxyguanosine 5'-monophosphate phosphohydrolase | H2O + dGMP => Phosphate + Deoxyguanosine | cytosol | 3.1.3.5 | LEPTO7376_RS09345 and LEPTO7376_RS15410 | -
rxn04457 | 5-Hydroxy-2-oxo-4-ureido-2,5-dihydro-1H-imidazole-5-carboxylate => CO2 + (R)-Allantoin | cytosol | - | - | -
AMP:diphosphate phospho-D-ribosyltransferase | PRPP + Adenine => PPi + AMP + H+ | cytosol | 2.4.2.7, 2.4.2.8 | LEPTO7376_RS02095 | -
5-phosphoribosylamine:diphosphate phospho-alpha-D-ribosyltransferase (glutamate-amidating) | H2O + L-Glutamine + PRPP => PPi + L-Glutamate + H+ + 5-Phosphoribosylamine | cytosol | 2.4.2.14 | LEPTO7376_RS12755 | -
5-Phospho-D-ribosylamine:glycine ligase (ADP-forming) | ATP + Glycine + 5-Phosphoribosylamine => ADP + Phosphate + H+ + GAR | cytosol | 6.3.4.13 | LEPTO7376_RS22105 | -
10-Formyltetrahydrofolate:5'-phosphoribosylglycinamide formyltransferase | 10-Formyltetrahydrofolate + GAR <=> H+ + Tetrahydrofolate + N-Formyl-GAR | cytosol | 2.1.2.2 | LEPTO7376_RS08755 | -
10-Formyltetrahydrofolate:5'-phosphoribosyl-5-amino-4-imidazolecarboxamide formyltransferase | 10-Formyltetrahydrofolate + AICAR <=> Tetrahydrofolate + FAICAR | cytosol | 2.1.2.3 | LEPTO7376_RS01250 | -
IMP 1,2-hydrolase (decyclizing) | H2O + IMP <=> FAICAR | cytosol | 2.1.2.3, 3.5.4.10 | LEPTO7376_RS01250 | -
5'-Phosphoribosylformylglycinamide:L-glutamine amido-ligase (ADP-forming) | H2O + ATP + L-Glutamine + N-Formyl-GAR => ADP + Phosphate + L-Glutamate + H+ + 5'-Phosphoribosylformylglycinamidine | cytosol | 6.3.5.3 | LEPTO7376_RS07895 and LEPTO7376_RS04355 and LEPTO7376_RS04360 | -
ATP:GDP phosphotransferase | ATP + GDP <=> ADP + GTP | cytosol | 2.7.4.6 | LEPTO7376_RS14635 | -
Adenosine 5'-monophosphate phosphohydrolase | H2O + AMP => Phosphate + Adenosine | cytosol | 3.1.3.5 | LEPTO7376_RS09345 and LEPTO7376_RS15410 | -
IMP:L-aspartate ligase (GDP-forming) | GTP + L-Aspartate + IMP => Phosphate + GDP + 2 H+ + Adenylosuccinate | cytosol | 6.3.4.4 | LEPTO7376_RS20845 | -
N6-(1,2-dicarboxyethyl)AMP AMP-lyase (fumarate-forming) | Adenylosuccinate <=> AMP + Fumarate | cytosol | 4.3.2.2 | LEPTO7376_RS12655 | -
1-(5'-Phosphoribosyl)-5-amino-4-(N-succinocarboxamide)-imidazole AMP-lyase | SAICAR <=> H+ + Fumarate + AICAR | cytosol | 4.3.2.2 | LEPTO7376_RS12655 | -
Inosine 5'-monophosphate phosphohydrolase | H2O + IMP => Phosphate + Inosine | cytosol | 3.1.3.5, 3.1.3.99 | LEPTO7376_RS09345 and LEPTO7376_RS15410 | -
ATP:(d)GMP phosphotransferase | ATP + H+ + dGMP <=> ADP + dGDP | cytosol | 2.7.4.12, 2.7.4.8 | LEPTO7376_RS11445 | -
ATP:dGDP phosphotransferase | ATP + dGDP <=> ADP + dGTP | cytosol | 2.7.4.6 | LEPTO7376_RS14635 | -
GMP:diphosphate 5-phospho-alpha-D-ribosyltransferase | PRPP + Guanine => PPi + H+ + GMP | cytosol | 2.4.2.22, 2.4.2.7, 2.4.2.8 | LEPTO7376_RS16540 | -
Guanosine 5'-monophosphate phosphohydrolase | H2O + GMP => Phosphate + Guanosine | cytosol | 3.1.3.5 | LEPTO7376_RS09345 and LEPTO7376_RS15410 | -
ATP:GMP phosphotransferase | ATP + H+ + GMP <=> ADP + GDP | cytosol | 2.7.4.8 | LEPTO7376_RS11445 | -
1-(5-Phosphoribosyl)-5-amino-4-carboxyimidazole:L-aspartate ligase (ADP-forming) | ATP + L-Aspartate + 5'-Phosphoribosyl-4-carboxy-5-aminoimidazole => ADP + Phosphate + H+ + SAICAR | cytosol | 6.3.2.6 | LEPTO7376_RS15285 | -
XMP:pyrophosphate phosphoribosyltransferase | PRPP + XAN => PPi + H+ + XMP | cytosol | 2.4.2.22, 2.4.2.8 | LEPTO7376_RS16540 | -
Xanthosine-5'-phosphate:L-glutamine amido-ligase (AMP-forming) | H2O + ATP + L-Glutamine + XMP => PPi + AMP + L-Glutamate + 3 H+ + GMP | cytosol | 6.3.5.2 | LEPTO7376_RS13665 | -
Xanthosine 5'-phosphate phosphohydrolase | H2O + XMP => Phosphate + Xanthosine | cytosol | 3.1.3.5 | LEPTO7376_RS09345 and LEPTO7376_RS15410 | -
IMP:NAD+ oxidoreductase | H2O + NAD + IMP <=> NADH + H+ + XMP | cytosol | 1.1.1.205 | LEPTO7376_RS04740 | -
ATP:IDP phosphotransferase | ATP + IDP <=> ADP + ITP | cytosol | 2.7.4.6 | LEPTO7376_RS14635 | -
ADPribose ribophosphohydrolase | H2O + ADPribose => AMP + 2 H+ + ribose-5-phosphate | cytosol | 3.6.1.-, 3.6.1.13, 3.6.1.21 | LEPTO7376_RS17800 and LEPTO7376_RS02365 | -
2'-Deoxyadenosine 5'-diphosphate:oxidized-thioredoxin 2'-oxidoreductase | ADP + trdrd => H2O + dADP + trdox | cytosol | 1.17.4.1 | LEPTO7376_RS17095 or LEPTO7376_RS21405 | -
ATP:dAMP phosphotransferase | ATP + H+ + dAMP <=> ADP + dADP | cytosol | 2.7.4.11, 2.7.4.3 | LEPTO7376_RS09200 and LEPTO7376_RS22360 and LEPTO7376_RS07395 | -
ATP:dADP phosphotransferase | ATP + dADP <=> ADP + dATP | cytosol | 2.7.4.6 | LEPTO7376_RS14635 | -
ATP:sulfate adenylyltransferase | ATP + Sulfate <=> PPi + APS | cytosol | 2.7.7.4 | LEPTO7376_RS09985 | -
ATP:adenylylsulfate 3'-phosphotransferase | ATP + APS <=> ADP + 3-phosphoadenylylsulfate + H+ | cytosol | 2.7.1.25 | LEPTO7376_RS21110 | -
ATP:GTP 3'-diphosphotransferase | ATP + GTP <=> AMP + 2 H+ + Guanosine 5'-triphosphate,3'-diphosphate | cytosol | 2.7.6.5 | LEPTO7376_RS19860 and LEPTO7376_RS09875 | -
ATP diphosphate-lyase (cyclizing; 3',5'-cyclic-AMP-forming) | ATP => PPi + H+ + cAMP | cytosol | 4.6.1.1 | (LEPTO7376_RS23935 and LEPTO7376_RS09610 and LEPTO7376_RS00210 and LEPTO7376_RS15470 and LEPTO7376_RS01105 and LEPTO7376_RS23720 and LEPTO7376_RS18880 and LEPTO7376_RS04725 and LEPTO7376_RS01115 and LEPTO7376_RS20535 and LEPTO7376_RS13945 and LEPTO7376_RS17470 and LEPTO7376_RS04760 and LEPTO7376_RS15220 and LEPTO7376_RS08260 and LEPTO7376_RS10030 and LEPTO7376_RS13535 and LEPTO7376_RS23930 and LEPTO7376_RS23890 and LEPTO7376_RS24005 and LEPTO7376_RS17150 and LEPTO7376_RS06255 and LEPTO7376_RS22940 and LEPTO7376_RS00980 and LEPTO7376_RS17115 and LEPTO7376_RS22495 and LEPTO7376_RS09110 and LEPTO7376_RS11240 and LEPTO7376_RS19610 and LEPTO7376_RS20540 and LEPTO7376_RS01340 and LEPTO7376_RS23335 and LEPTO7376_RS21590 and LEPTO7376_RS23820 and LEPTO7376_RS20910 and LEPTO7376_RS11355 and LEPTO7376_RS23600 and LEPTO7376_RS07290 and LEPTO7376_RS05465 and LEPTO7376_RS08130) or (LEPTO7376_RS23935 and LEPTO7376_RS09610 and LEPTO7376_RS00210 and LEPTO7376_RS15470 and LEPTO7376_RS01105 and LEPTO7376_RS23720 and LEPTO7376_RS18880 and LEPTO7376_RS04725 and LEPTO7376_RS01115 and LEPTO7376_RS20535 and LEPTO7376_RS04760 and LEPTO7376_RS17470 and LEPTO7376_RS13945 and LEPTO7376_RS15220 and LEPTO7376_RS08260 and LEPTO7376_RS10030 and LEPTO7376_RS13535 and LEPTO7376_RS23930 and LEPTO7376_RS23890 and LEPTO7376_RS06255 and LEPTO7376_RS17150 and LEPTO7376_RS24005 and LEPTO7376_RS22940 and LEPTO7376_RS00980 and LEPTO7376_RS17115 and LEPTO7376_RS22495 and LEPTO7376_RS09110 and LEPTO7376_RS11240 and LEPTO7376_RS19610 and LEPTO7376_RS20540 and LEPTO7376_RS01340 and LEPTO7376_RS23335 and LEPTO7376_RS21590 and LEPTO7376_RS20910 and LEPTO7376_RS23820 and LEPTO7376_RS11355 and LEPTO7376_RS23600 and LEPTO7376_RS07290 and LEPTO7376_RS05465 and LEPTO7376_RS08130) | -
Urea amidohydrolase | H2O + 2 H+ + Urea => CO2 + 2 NH3 | cytosol | 3.5.1.5 | (LEPTO7376_RS01295 and LEPTO7376_RS01325 and LEPTO7376_RS01320) or (LEPTO7376_RS01315 and LEPTO7376_RS01305 and LEPTO7376_RS01300 and LEPTO7376_RS01310) | -
2'-Deoxyadenosine 5'-monophosphate phosphohydrolase | H2O + dAMP => Phosphate + Deoxyadenosine | cytosol | 3.1.3.5 | LEPTO7376_RS09345 and LEPTO7376_RS15410 | -
2'-Deoxyguanosine 5'-diphosphate:oxidized-thioredoxin 2'-oxidoreductase | GDP + trdrd => H2O + dGDP + trdox | cytosol | 1.17.4.1 | LEPTO7376_RS17095 or LEPTO7376_RS21405 | -

Subsystem: Purine metabolism